Tyrosine metabolism in Rubinisphaera brasiliensis DSM 5305
Subsystem of EMBL GEMs Rubinisphaera brasiliensis DSM 5305, a genome-scale metabolic model of Rubinisphaera brasiliensis DSM 5305. It holds 3 reactions and 1 gene.
The model file names no subsystems; reactions are grouped by the subsystem or pathway that their identifiers have in BiGG, VMH, KEGG or MetaCyc, so a group may be only a fragment of its pathway.

1. 4 carboxy 2 hydroxymuconate 6 semialdehyde dehydrogenase (4C2HM6SADH), EC 1.2.1.60
   H2O + NAD+ + 2-Hydroxy-5-carboxymethylmuconate-Semialdehyde => 2 H+ + NADH + 5-Carboxymethyl-2-hydroxymuconate  (cytosol)

2. 2-hydroxyhepta-2,4-diene-1,7-dioate isomerase (HHDDI)
   2-Hydroxyhepta-2-4-dienedioate <=> 2-Oxohept-3-ene-1,7-dioate  (cytosol)
   Genes: WP_013627614.1

3. 2-oxo-hept-3-ene-1,7-dioate hydratase (OHEDH), EC 4.2.1.-
   H2O + 2-Oxohept-3-ene-1,7-dioate => 2,4-Dihydroxyhept-2-enedioate  (cytosol)